One subsystem of EMBL GEMs Noviherbaspirillum autotrophicum TSA66, a genome-scale metabolic model of Noviherbaspirillum autotrophicum TSA66: 22 reactions and 32 genes.
The model file names no subsystems; reactions are grouped by the subsystem or pathway that their identifiers have in BiGG, VMH, KEGG or MetaCyc, so a group may be only a fragment of its pathway.

1. Alcohol dehydrogenase (ethanol, NADP), EC 1.1.1.1, 1.1.1.184, 1.1.1.2
   Ethanol + Nicotinamide adenine dinucleotide phosphate <=> Acetaldehyde + H+ + Nicotinamide adenine dinucleotide phosphate - reduced  (cytosol)
   Genes: WP_040038724.1 or WP_040039093.1 or WP_040042060.1 or WP_040042928.1

2. Enolase, EC 4.2.1.11
   D-Glycerate 2-phosphate <=> H2O + Phosphoenolpyruvate  (cytosol)
   Genes: WP_040039680.1

3. Pyruvate kinase, EC 2.7.1.40
   ADP + H+ + Phosphoenolpyruvate => ATP + Pyruvate  (cytosol)
   Genes: WP_040040472.1 or WP_040041345.1

4. L-lactate dehydrogenase, EC 1.1.1.27
   L-Lactate + Nicotinamide adenine dinucleotide <=> H+ + Nicotinamide adenine dinucleotide - reduced + Pyruvate  (cytosol)
   Genes: WP_040038881.1

5. Pyruvate dehydrogenase, EC 2.3.1.12
   Coenzyme A + Nicotinamide adenine dinucleotide + Pyruvate => Acetyl-CoA + CO2 + Nicotinamide adenine dinucleotide - reduced  (cytosol)
   Genes: (WP_040041129.1 and WP_040041957.1 and WP_084199885.1) or (WP_040041805.1 and WP_040041957.1 and WP_084199885.1) or (WP_040041957.1 and WP_040041959.1 and WP_084199885.1)

6. Phosphoenolpyruvate synthase, EC 2.7.9.2
   ATP + H2O + Pyruvate => AMP + 2 H+ + Phosphoenolpyruvate + Phosphate  (cytosol)
   Genes: WP_040039824.1 or WP_084199762.1

7. Hexokinase (D-glucose:ATP), EC 2.7.1.2
   ATP + D-Glucose => ADP + D-Glucose 6-phosphate + H+  (cytosol)
   Genes: WP_084199578.1

8. Glucose-6-phosphate isomerase, EC 5.3.1.9
   D-Glucose 6-phosphate <=> D-Fructose 6-phosphate  (cytosol)
   Genes: WP_040039764.1

9. Fructose 6-phosphate aldolase, EC 4.1.2
   D-Fructose 6-phosphate <=> Dihydroxyacetone + Glyceraldehyde 3-phosphate  (cytosol)

10. Fructose-bisphosphate aldolase, EC 4.1.2.13
   D-Fructose 1,6-bisphosphate <=> Dihydroxyacetone phosphate + Glyceraldehyde 3-phosphate  (cytosol)
   Genes: WP_040040471.1

11. Triose-phosphate isomerase, EC 5.3.1.1
   Dihydroxyacetone phosphate <=> Glyceraldehyde 3-phosphate  (cytosol)
   Genes: WP_084199717.1

12. Glyceraldehyde-3-phosphate dehydrogenase, EC 1.2.1.59
   Glyceraldehyde 3-phosphate + Nicotinamide adenine dinucleotide + Phosphate <=> 3-Phospho-D-glyceroyl phosphate + H+ + Nicotinamide adenine dinucleotide - reduced  (cytosol)
   Genes: WP_040039561.1

13. Phosphoglycerate kinase, EC 2.7.2.3
   3-Phospho-D-glycerate + ATP <=> 3-Phospho-D-glyceroyl phosphate + ADP  (cytosol)
   Genes: WP_040040473.1

14. Phosphofructokinase, EC 2.7.1.11
   ATP + D-Fructose 6-phosphate => ADP + D-Fructose 1,6-bisphosphate + H+  (cytosol)
   Genes: WP_040042389.1

15. Fructose-bisphosphatase, EC 3.1.3.11
   D-Fructose 1,6-bisphosphate + H2O => D-Fructose 6-phosphate + Phosphate  (cytosol)
   Genes: WP_040039949.1

16. PEPCK re, EC 4.1.1.32
   GTP + Oxaloacetate => CO2 + GDP + Phosphoenolpyruvate  (cytosol)
   Genes: WP_040041442.1

17. Phosphoglycerate mutase, EC 5.4.2.12
   D-Glycerate 2-phosphate <=> 3-Phospho-D-glycerate  (cytosol)
   Genes: WP_040041548.1 or WP_040041610.1

18. 1,4-alpha-glucan branching enzyme (glycogen -> bglycogen), EC 2.4.1.18
   Glycogen => Branching glycogen  (cytosol)
   Genes: WP_094298998.1

19. Glycogen debranching enzyme (bglycogen -> glycogen), EC 2.4.1.18
   Branching glycogen => Glycogen  (cytosol)
   Genes: WP_040039694.1

20. Glycogen phosphorylase
   Glycogen + Phosphate => D-Glucose 1-phosphate  (cytosol)
   Genes: WP_040041098.1

21. Glucose-1-phosphate adenylyltransferase, EC 2.7.7.27
   ATP + D-Glucose 1-phosphate + H+ => ADPglucose + Diphosphate  (cytosol)
   Genes: WP_040040172.1

22. Glycogen synthase (ADPGlc), EC 2.4.1.21
   ADPglucose => ADP + Glycogen + H+  (cytosol)
   Genes: WP_040040359.1 or WP_040042343.1

Genes: WP_040038724.1, WP_040039093.1, WP_040042060.1, WP_040042928.1, WP_040039680.1, WP_040040471.1, WP_040039949.1, WP_040039561.1, WP_094298998.1, WP_040041098.1, WP_040040359.1, WP_040042343.1, WP_040039694.1, WP_040040172.1, WP_084199578.1, WP_040038881.1, WP_040041129.1, WP_040041957.1, WP_084199885.1, WP_040041805.1, WP_040041959.1, WP_040041442.1, WP_040042389.1, WP_040039764.1, WP_040040473.1, WP_040041548.1, WP_040041610.1, WP_040039824.1, WP_084199762.1, WP_040040472.1, WP_040041345.1, WP_084199717.1

Subsystem: Glycolysis / Gluconeogenesis